Homologous recombination - Mammaliicoccus lentus
KEGG pathway mlen03440
Organism: Mammaliicoccus lentus (Prokaryotes > Bacteria > Bacilli > Mammaliicoccus)
The steps and any description are KEGG's general ones. This genome's genes are matched to them by orthology.
Class: Genetic Information Processing > Replication and repair

## Genes
  pnp (H3V22_00895): polyribonucleotide nucleotidyltransferase [K00962; EC 2.7.7.8]
  dnaB (H3V22_09280): replicative DNA helicase [K02314; EC 5.6.2.3]
  dnaG (H3V22_02870): DNA primase [K02316; EC 2.7.7.101]
  polA (H3V22_03500): DNA polymerase I [K02335; EC 2.7.7.7]
  H3V22_03565: DNA polymerase III subunit alpha [K02337; EC 2.7.7.7]
  dnaN (H3V22_09410): DNA polymerase III subunit beta [K02338; EC 2.7.7.7]
  holA (H3V22_02995): DNA polymerase III subunit delta [K02340; EC 2.7.7.7]
  H3V22_09860: DNA polymerase III subunit delta' [K02341; EC 2.7.7.7]
  H3V22_04735: 3'-5' exonuclease [K02342; EC 2.7.7.7]
  dnaX (H3V22_09805): DNA polymerase III subunit gamma/tau [K02343; EC 2.7.7.7]
  H3V22_06070: DNA topoisomerase III [K03169; EC 5.6.2.1]
  topB (H3V22_14050): DNA topoisomerase III [K03169; EC 5.6.2.1]
  H3V22_01465: SMC family ATPase [K03546]
  H3V22_01460: exonuclease SbcCD subunit D [K03547]
  ruvA (H3V22_03270): holliday junction DNA helicase RuvA [K03550]
  ruvB (H3V22_03265): Holliday junction branch migration DNA helicase RuvB [K03551; EC 5.6.2.4]
  recA (H3V22_00955): recombination protein RecA [K03553]
  recX (H3V22_04620): regulatory protein [K03565]
  H3V22_03150: ATP-dependent RecD-like DNA helicase [K03581; EC 3.1.11.5]
  recO (H3V22_02890): DNA repair protein RecO (recombination protein O) [K03584]
  recF (H3V22_09375): DNA replication and repair protein RecF [K03629]
  recN (H3V22_02580): DNA repair protein RecN (Recombination protein N) [K03631]
  H3V22_02400: ATP-dependent DNA helicase RecQ [K03654; EC 5.6.2.4]
  recQ (H3V22_12235): DNA helicase RecQ [K03654; EC 5.6.2.4]
  recG (H3V22_00555): ATP-dependent DNA helicase RecG [K03655; EC 5.6.2.4]
  pcrA (H3V22_04835): DNA helicase PcrA [K03657; EC 5.6.2.4]
  recU (H3V22_02220): recombination protein U [K03700]
  H3V22_00765: PolC-type DNA polymerase III [K03763; EC 2.7.7.7]
  priA (H3V22_00440): primosomal protein N' [K04066; EC 5.6.2.4]
  recR (H3V22_09815): recombination protein RecR [K06187]
  recJ (H3V22_03240): single-stranded-DNA-specific exonuclease [K07462; EC 3.1.-.-]
  dnaI (H3V22_03470): primosomal protein DnaI [K11144]
  addA (H3V22_13165): helicase-exonuclease AddAB subunit AddA [K16898; EC 5.6.2.4, 3.1.-.-]
  addB (H3V22_13160): helicase-exonuclease AddAB subunit AddB [K16899; EC 5.6.2.4, 3.1.-.-]
